Bacterial invasion of epithelial cells - Pyrus communis (pear)
KEGG pathway pcox05100
Organism: Pyrus communis (pear) (Eukaryotes > Plants > Eudicots > Rose family)
Derived from the reference map by orthology, which does not show that the pathway is active here.
Only part of this genome's gene assignments is listed here.
Class: Human Diseases > Infectious disease: bacterial

[Genes]
  137728955: rac-like GTP-binding protein ARAC3 [K04392]
  137729571: rac-like GTP-binding protein RAC1 [K04392]
  137716009: clathrin heavy chain 2-like [K04646]
  137720578: clathrin heavy chain 1 [K04646]
  137735371: actin related protein 2/3 complex, subunit 5 [K05754]
  ARPC4 (137722995): actin related protein 2/3 complex, subunit 4 [K05755]
  ARPC3 (137748173): actin related protein 2/3 complex, subunit 3 [K05756]
  137708247: actin-related protein 2/3 complex subunit 1B-like [K05757]
  137749336: integrin-linked kinase [K06272; EC 2.7.11.1]
  REV7 (137730045): mitotic spindle assembly checkpoint protein MAD2B [K13728]
  137739934: actin-related protein 2-like [K17260]
